L-arginine degradation via ADI pathway in Plasticicumulans lactativorans

Class: Amino-acid degradation. Proteins placed by automatic annotation (unreviewed entries).

Sub-pathway: carbamoyl phosphate from L-arginine
Step 1 of 2: arginine deiminase (EC 3.5.3.6). Genes: arcA (EV699_10443, A0A4R2LHP9)
  L-arginine + H2O = L-citrulline + NH4(+) [RHEA:19597]
